Amino acid metabolism > biosynthesis > glutamate family > glutamate-derived amino acids > arginine > carbamoyl phosphate synthetase heterodimer > small subunit
Triticum aestivum, MapMan bin assignment (PLAZA 5.0)

Identifier: 4.1.1.1.2.1.2
Parent bin: Amino acid metabolism > biosynthesis > glutamate family > glutamate-derived amino acids > arginine > carbamoyl phosphate synthetase heterodimer

Genes assigned to this bin (3):
- LOC123103246 (carbamoyl-phosphate synthase small chain, chloroplastic)
- LOC123111435 (carbamoyl-phosphate synthase small chain, chloroplastic)
- LOC123120553 (carbamoyl-phosphate synthase small chain, chloroplastic)
